Organism: Hapsidospora chrysogenum ATCC 11550. Proteins placed by automatic annotation (unreviewed entries).

Sub-pathway: (R)-mevalonate from acetyl-CoA
Step 3 of 3: hydroxymethylglutaryl-CoA reductase (NADPH) (EC 1.1.1.34). Genes: ACRE_077140 (A0A086SWU7)
  (R)-mevalonate + 2 NADP(+) + CoA = (3S)-3-hydroxy-3-methylglutaryl-CoA + 2 NADPH + 2 H(+) [RHEA:15989]

Pathway: (R)-mevalonate biosynthesis (metabolic intermediate biosynthesis) in Hapsidospora chrysogenum ATCC 11550.
